Riboflavin/FAD biosynthesis in Breznakiella homolactica RmG30

Genome GCF_016616095.2 (Spirochaetota); 4 of 12 orthologous groups present.

- ArfB, 2-amino-5-formylamino-6-ribosylaminopyrimidin-4-one 5'-monophosphate deformylase (COG1402; EC 3.5.1.102): JFL75_RS11500 (WP_215626832.1, 253 aa)
  2-amino-5-formylamino-6-(5-phospho-D-ribosylamino)pyrimidin-4(3H)-one + H2O = 2,5-diamino-6-(1-D-ribosylamino)pyrimidin-4(3H)-one 5'-phosphate + formate + H(+)
- RibD2, 5-amino-6-(5-phosphoribosylamino)uracil reductase (COG1985; EC 1.1.1.193): JFL75_RS15925 (WP_223292673.1, 235 aa)
  5-amino-6-(5-phospho-D-ribitylamino)uracil + NADP(+) = 5-amino-6-(5-phospho-D-ribosylamino)uracil + NADPH + H(+)
- RibF1, FAD synthase (COG0196; EC 2.7.7.2): JFL75_RS04485 (WP_215625493.1, 264 aa)
  FMN + ATP + H(+) = FAD + diphosphate
- RibL, FAD synthase (COG0615; EC 2.7.7.2): JFL75_RS12040 (WP_215626931.1, 432 aa)
  FMN + ATP + H(+) = FAD + diphosphate
Not found in this genome: ribA (COG0807), gch3 (COG2429), RibD1 (COG0117), RibB (COG0108), RibE (COG0054), RibC (COG0307), RibCA (COG1731), RifK (COG1339)
